Organism: Barnesiella viscericola DSM 18177 C46, genome GCF_000512915.1 (Bacteroidota); 6 of 9 orthologous groups of one pathway present.

- NadB, Aspartate oxidase (COG0029; EC 1.4.3.16): BARVI_RS07290 (WP_025278598.1, 527 aa)
  L-aspartate + O2 = iminosuccinate + H2O2
- NadA, Quinolinate synthase (COG0379; EC 2.5.1.72): BARVI_RS07395 (WP_025278619.1, 329 aa)
  iminosuccinate + dihydroxyacetone phosphate = quinolinate + phosphate + 2 H2O + H(+)
- NadC, Nicotinate-nucleotide pyrophosphorylase (COG0157; EC 2.4.2.19): BARVI_RS00990 (WP_025277425.1, 282 aa)
  nicotinate beta-D-ribonucleotide + CO2 + diphosphate = quinolinate + 5-phospho-alpha-D-ribose 1-diphosphate + 2 H(+)
- NadD, Nicotinate mononucleotide adenylyltransferase (COG1057; EC 2.7.7.18): BARVI_RS00215 (WP_025277277.1, 196 aa)
  nicotinate beta-D-ribonucleotide + ATP + H(+) = deamido-NAD(+) + diphosphate
- NadE, NAD+ synthase (COG0171; EC 6.3.1.5): BARVI_RS12395 (WP_025279501.1, 642 aa)
  deamido-NAD(+) + NH4(+) + ATP = AMP + diphosphate + NAD(+) + H(+)
- PncC, Nicotinamide mononucleotide deamidase (COG1546; EC 3.5.1.42): BARVI_RS12410 (WP_025279504.1, 413 aa)
  beta-nicotinamide D-ribonucleotide + H2O = nicotinate beta-D-ribonucleotide + NH4(+)
Not found in this genome: PncB (COG1488), NadR (COG1056), NadR3 (COG3172)

Pathway or system: NAD biosynthesis.
